Organism: Micromonospora sagamiensis. Proteins placed by automatic annotation (unreviewed entries).

Sub-pathway: 2-dehydro-3-deoxy-D-gluconate from pectin
Step 1 of 5: pectinesterase (EC 3.1.1.11). Genes: JD81_02470 (A0A562WHD9)
  [(1->4)-alpha-D-galacturonosyl methyl ester](n) + n H2O = [(1->4)-alpha-D-galacturonosyl](n) + n methanol + n H(+) [RHEA:22380]

Pathway: pectin degradation (glycan metabolism) in Micromonospora sagamiensis.
